# Cellular respiration > oxidative phosphorylation > NADH dehydrogenase complex > non-core modules > alpha subcomplex > component NDUFA7

Organism: Erigeron canadensis
Source: MapMan bin assignment (PLAZA 5.0)

Genes assigned to this bin (1):
- ECA232G0503

Identifier: 2.4.1.4.1.6
Parent bin: Cellular respiration > oxidative phosphorylation > NADH dehydrogenase complex > non-core modules > alpha subcomplex
